Organism: Dianthus caryophyllus
Source: CarnationCyc enzyme list, placed on PMN pathways by enzyme name (computationally predicted pathway/genome database)

Reaction steps:
1. glycerone phosphate + NAD(P)H + H+ => sn-glycerol 3-phosphate + NAD(P)+ (EC 1.1.1.94)
   no enzyme is linked to this step in the database
2. an acyl-[acyl-carrier protein] + sn-glycerol 3-phosphate => a 2-lysophosphatidate + a soluble [acyl-carrier protein] (EC 2.3.1.15)
   enzyme: acyl-acp:sn-glycerol-3-phosphate 1-O-acyltransferase, encoded by DCA50459, DCA5110, DCA5111, DCA19559, DCA44638, DCA51572, DCA62310, DCA45715, DCA45716, DCA31087, DCA11007, DCA8094, DCA47148, DCA47149, DCA53721, DCA48578, DCA58684, DCA15900, DCA16232, DCA4304, DCA24691
3. a 2-lysophosphatidate + an acyl-[acyl-carrier protein] => a phosphatidate + a soluble [acyl-carrier protein] (EC 2.3.1.51)
   no enzyme is linked to this step in the database
4. CTP + a phosphatidate + H+ => a CDP-diacylglycerol + diphosphate (EC 2.7.7.41)
   enzyme: CTP:phosphatidate cytidyltransferase, encoded by DCA2577, DCA44662, DCA55739, DCA7993, DCA4060
5. a CDP-diacylglycerol + sn-glycerol 3-phosphate => CMP + a phosphatidylglycerophosphate + H+ (EC 2.7.8.5)
   enzyme: phosphatidylglycerophosphate synthase, encoded by DCA26067
6. a phosphatidylglycerophosphate + H2O => a phosphatidylglycerol + phosphate (EC 3.1.3.27)
   enzyme: phosphatidylglycerophosphatase, encoded by DCA47168

Genes (28): DCA50459, DCA5110, DCA5111, DCA19559, DCA44638, DCA51572, DCA62310, DCA45715, DCA45716, DCA31087, DCA11007, DCA8094, DCA47148, DCA47149, DCA53721, DCA48578, DCA58684, DCA15900, DCA16232, DCA4304, DCA24691, DCA2577, DCA44662, DCA55739, DCA7993, DCA4060, DCA26067, DCA47168

Pathway name: phosphatidylglycerol biosynthesis I (plastidic)

Identifier: PWY4FS-7
Pathway class: Phosphatidylglycerol Biosynthesis
Sub-pathways: CDP-diacylglycerol biosynthesis II
Evidence in the reference record: computational

Summary (from the reference record of this pathway):
This pathway occurs in the plastid. Plastid envelop and thylakoid membranes are predominated by glycolipids. Phosphatidylglycerol is the the only phospholipid found in chloroplast thylakoids, and is critical for the structural and functional integrity of the thylakoid membranes. In this pathway, phosphatidylglycerol is assembled de novo from the newly synthesized fatty acids (acyl-ACPs) within the plastid. It is also referred as the prokaryotic pathway. In Arabidopsis, this pathway accounts for about 85% of phosphatidylglycerol in the plastid.
